# Ubiquinone and other terpenoid-quinone biosynthesis - Budorcas taxicolor (takin)
KEGG pathway btax00130
Organism: Budorcas taxicolor (takin) (Eukaryotes > Animals > Mammals > Artiodactyla)
The steps and any description are KEGG's general ones. This genome's genes are matched to them by orthology.
Class: Metabolism > Metabolism of cofactors and vitamins

Ubiquinone (UQ), also called coenzyme Q, and plastoquinone (PQ) are electron carriers in oxidative phosphorylation and photosynthesis, respectively. The quinoid nucleus of ubiquinone is derived from the shikimate pathway; 4-hydroxybenzoate is directly formed from chorismate in bacteria, while it can be formed from either chorismate or tyrosine in yeast. The following biosynthesis of terpenoid moiety involves reactions of prenylation, decarboxylation, and three hydroxylations alternating with three methylations. The order of these reactions are somewhat different between bacteria and yeast. Phylloquinone (vitamin K1), menaquinone (vitamin K2), and tocopherol (vitamin E) are fat-soluble vitamins. Phylloquinone is a compound present in all photosynthetic plants serving as a cofactor for photosystem I-mediated electron transport. Menaquinone is an obligatory component of the electron-transfer pathway in bacteria.

Ubiquinone biosynthesis, eukaryotes, 4-hydroxybenzoate + polyprenyl-PP => ubiquinone (module M00128, complete in this genome)
(1) 4-Hydroxybenzoate + all-trans-Polyprenyl diphosphate => 4-Hydroxy-3-polyprenylbenzoate. all-trans-Polyprenyl diphosphate + 4-Hydroxybenzoate <=> 4-Hydroxy-3-polyprenylbenzoate + Diphosphate (R05000, EC 2.5.1.39). Catalysed by 4-hydroxybenzoate polyprenyltransferase: COQ2 (128049824).
(2) 4-Hydroxy-3-polyprenylbenzoate => 3,4-Dihydroxy-5-polyprenylbenzoate. 4-Hydroxy-3-polyprenylbenzoate + 2 Reduced [2Fe-2S] ferredoxin + Oxygen + 2 H+ <=> 3,4-Dihydroxy-5-polyprenylbenzoate + 2 Oxidized [2Fe-2S] ferredoxin + H2O (R08770, EC 1.14.15.45). Catalysed by 4-hydroxy-3-polyprenylbenzoate 5-hydroxylase / 2-methoxy-6-polyprenylphenol 4-hydroxylase: COQ6 (128053826).
(3) 3,4-Dihydroxy-5-polyprenylbenzoate => 3-Methoxy-4-hydroxy-5-polyprenylbenzoate. 3,4-Dihydroxy-5-polyprenylbenzoate + S-Adenosyl-L-methionine <=> 3-Methoxy-4-hydroxy-5-polyprenylbenzoate + S-Adenosyl-L-homocysteine (R08771, EC 2.1.1.114). Catalysed by polyprenyldihydroxybenzoate methyltransferase / 3-demethylubiquinol 3-O-methyltransferase: COQ3 (128053323).
(4) 3-Methoxy-4-hydroxy-5-polyprenylbenzoate => 2-Polyprenyl-6-methoxyphenol. 3-Methoxy-4-hydroxy-5-polyprenylbenzoate <=> 2-Polyprenyl-6-methoxyphenol + CO2 (R08772, EC 4.1.1.130). Catalysed by 4-hydroxy-3-methoxy-5-polyprenylbenzoate decarboxylase: COQ4 (128056229).
(5) 2-Polyprenyl-6-methoxyphenol => 2-Methoxy-6-all-trans-polyprenyl-1,4-benzoquinol. 2-Polyprenyl-6-methoxyphenol + 2 Reduced [2Fe-2S] ferredoxin + Oxygen + 2 H+ <=> 2-Methoxy-6-all-trans-polyprenyl-1,4-benzoquinol + 2 Oxidized [2Fe-2S] ferredoxin + H2O (R13426, EC 1.14.15.46). Catalysed by 4-hydroxy-3-polyprenylbenzoate 5-hydroxylase / 2-methoxy-6-polyprenylphenol 4-hydroxylase: COQ6.
(6) 2-Methoxy-6-all-trans-polyprenyl-1,4-benzoquinol => 5-Methoxy-2-methyl-3-(all-trans-polyprenyl)benzene-1,4-diol. S-Adenosyl-L-methionine + 2-Methoxy-6-all-trans-polyprenyl-1,4-benzoquinol <=> S-Adenosyl-L-homocysteine + 5-Methoxy-2-methyl-3-(all-trans-polyprenyl)benzene-1,4-diol (R09737, EC 2.1.1.201). Catalysed by 2-methoxy-6-polyprenyl-1,4-benzoquinol methylase: COQ5 (128062353).
(7) 5-Methoxy-2-methyl-3-(all-trans-polyprenyl)benzene-1,4-diol <=> 2-Polyprenyl-3-methyl-6-methoxy-1,4-benzoquinone. Reaction R13456. No gene is listed for this step.
(8) 2-Polyprenyl-3-methyl-6-methoxy-1,4-benzoquinone => 2-Polyprenyl-3-methyl-5-hydroxy-6-methoxy-1,4-benzoquinone. 2-Polyprenyl-3-methyl-6-methoxy-1,4-benzoquinone + NADH + Oxygen <=> 2-Polyprenyl-3-methyl-5-hydroxy-6-methoxy-1,4-benzoquinone + NAD+ + H2O (R13408, EC 1.14.13.253). Catalysed by 3-demethoxyubiquinone 3-hydroxylase (NADH): COQ7 (128071494).
(9) 2-Polyprenyl-3-methyl-5-hydroxy-6-methoxy-1,4-benzoquinone <=> Ubiquinone. 2-Polyprenyl-3-methyl-5-hydroxy-6-methoxy-1,4-benzoquinone + S-Adenosyl-L-methionine <=> Ubiquinone + S-Adenosyl-L-homocysteine (R08781, EC 2.1.1.64). Catalysed by polyprenyldihydroxybenzoate methyltransferase / 3-demethylubiquinol 3-O-methyltransferase: COQ3.

Further reactions
5-Methoxy-2-methyl-3-(all-trans-polyprenyl)benzene-1,4-diol => 3-Demethylubiquinol. 5-Methoxy-2-methyl-3-(all-trans-polyprenyl)benzene-1,4-diol + Reduced acceptor + Oxygen <=> 3-Demethylubiquinol + Acceptor + H2O (R12067, EC 1.14.99.60). Catalysed by 3-demethoxyubiquinol 3-hydroxylase: COQ7.
Phylloquinol => Vitamin K1 epoxide. Gla protein + Vitamin K1 epoxide + H2O <=> Gla protein precursor + Phylloquinol + CO2 + Oxygen (R05144, EC 4.1.1.90). Catalysed by vitamin K-dependent gamma-carboxylase: GGCX (128055800).
Vitamin K1 epoxide => Phylloquinone. Phylloquinone + Oxidized dithiothreitol + H2O <=> Vitamin K1 epoxide + Dithiothreitol (R03511, EC 1.17.4.4). Catalysed by vitamin-K-epoxide reductase (warfarin-sensitive): VKORC1 (128043381), VKORC1L1 (128069046).
Phylloquinone => Phylloquinol. Phylloquinone + NADH + H+ <=> Phylloquinol + NAD+ (R03816, EC 1.6.5.2). Catalysed by NAD(P)H dehydrogenase (quinone): NQO1 (128063342).
Links 2-Polyprenyl-3-methyl-6-methoxy-1,4-benzoquinone and 2-Polyprenyl-3-methyl-5-hydroxy-6-methoxy-1,4-benzoquinone. 2-Polyprenyl-3-methyl-6-methoxy-1,4-benzoquinone + Reduced acceptor + Oxygen <=> 2-Polyprenyl-3-methyl-5-hydroxy-6-methoxy-1,4-benzoquinone + Acceptor + H2O (R08775, EC 1.14.13.-). Catalysed by 3-demethoxyubiquinol 3-hydroxylase: COQ7.
Menaquinol => 2,3-Epoxymenaquinone. 2,3-Epoxymenaquinone + Gla protein + H2O <=> Menaquinol + Gla protein precursor + CO2 + Oxygen (R09991, EC 4.1.1.90). Catalysed by vitamin K-dependent gamma-carboxylase: GGCX.
2,3-Epoxymenaquinone => Menaquinone. 2,3-Epoxymenaquinone + Dithiothreitol <=> Menaquinone + Oxidized dithiothreitol + H2O (R09992, EC 1.17.4.4). Catalysed by vitamin-K-epoxide reductase (warfarin-sensitive): VKORC1, VKORC1L1.
Menaquinone => Menaquinol. Menaquinone + H+ + NADH <=> Menaquinol + NAD+ (R02964, EC 1.6.5.2). Catalysed by NAD(P)H dehydrogenase (quinone): NQO1.
L-Tyrosine => 3-(4-Hydroxyphenyl)pyruvate. L-Tyrosine + 2-Oxoglutarate <=> 3-(4-Hydroxyphenyl)pyruvate + L-Glutamate (R00734, EC 2.6.1.5). Catalysed by tyrosine aminotransferase: TAT (128063671).
3-(4-Hydroxyphenyl)pyruvate => Homogentisate. 3-(4-Hydroxyphenyl)pyruvate + Oxygen <=> Homogentisate + CO2 (R02521, EC 1.13.11.27). Catalysed by 4-hydroxyphenylpyruvate dioxygenase: HPD (128062098).
2-Hexaprenyl-3-methyl-5-hydroxy-6-methoxy-1,4-benzoquinone => Ubiquinone. 2-Hexaprenyl-3-methyl-5-hydroxy-6-methoxy-1,4-benzoquinone + S-Adenosyl-L-methionine <=> Ubiquinone-6 + S-Adenosyl-L-homocysteine (R02175, EC 2.1.1.64). Catalysed by polyprenyldihydroxybenzoate methyltransferase / 3-demethylubiquinol 3-O-methyltransferase: COQ3.
S-Adenosyl-L-methionine + 3-Demethylubiquinone-9 <=> S-Adenosyl-L-homocysteine + Ubiquinone-9 (R07235, EC 2.1.1.64). Catalysed by polyprenyldihydroxybenzoate methyltransferase / 3-demethylubiquinol 3-O-methyltransferase: COQ3.
2-Polyprenyl-6-methoxyphenol + Oxygen <=> 2-Polyprenyl-6-methoxy-1,4-benzoquinone + H2O (R08773, EC 1.14.13.-). Catalysed by 4-hydroxy-3-polyprenylbenzoate 5-hydroxylase / 2-methoxy-6-polyprenylphenol 4-hydroxylase: COQ6.
2-Polyprenyl-6-methoxy-1,4-benzoquinone + S-Adenosyl-L-methionine <=> 2-Polyprenyl-3-methyl-6-methoxy-1,4-benzoquinone + S-Adenosyl-L-homocysteine (R08774). Catalysed by 2-methoxy-6-polyprenyl-1,4-benzoquinol methylase: COQ5.

Modules complete in this genome
Ubiquinone biosynthesis, eukaryotes, 4-hydroxybenzoate + polyprenyl-PP => ubiquinone (M00128)
